Glycine, serine, alanine, and threonine metabolism in Escherichia coli ERR2221227
Subsystem of AGORA2 Escherichia coli ERR2221227, a genome-scale metabolic model of Escherichia coli ERR2221227, version 2.01. It holds 22 reactions and 25 genes.

reaction | equation | compartment | EC | gene rule | PMID
ASPKi: aspartate kinase, irreversible | L-aspartate + ATP => 4-Phospho-L-aspartate + ADP | cytosol | - | ERR2221227.contigs.RAST.CDS.1381 or ERR2221227.contigs.RAST.CDS.1195 or ERR2221227.contigs.RAST.CDS.2877 | -
ASAD: aspartate-semialdehyde dehydrogenase | L-Aspartate 4-semialdehyde + Nicotinamide adenine dinucleotide phosphate + hydrogenphosphate <=> 4-Phospho-L-aspartate + proton + Nicotinamide adenine dinucleotide phosphate - reduced | cytosol | 1.2.1.11 | ERR2221227.contigs.RAST.CDS.2222 | -
CHOLSH: Choline sulfate sulfohydrolase | Choline sulfate + Water => Choline + proton + sulfate | cytosol | 3.1.6.6 | ERR2221227.contigs.RAST.CDS.4377 | -
CHOLD: choline dehydrogenase | Choline + Nicotinamide adenine dinucleotide => betaine aldehyde + proton + Nicotinamide adenine dinucleotide - reduced | cytosol | 1.1.1.-, 1.1.1.1 | ERR2221227.contigs.RAST.CDS.1030 | -
BETALDHx: betaine-aldehyde dehydrogenase | betaine aldehyde + Water + Nicotinamide adenine dinucleotide => glycine betaine + 2 proton + Nicotinamide adenine dinucleotide - reduced | cytosol | 1.2.1.8 | ERR2221227.contigs.RAST.CDS.1031 | -
BETALDHy: betaine-aldehyde dehydrogenase | betaine aldehyde + Water + Nicotinamide adenine dinucleotide phosphate => glycine betaine + 2 proton + Nicotinamide adenine dinucleotide phosphate - reduced | cytosol | 1.2.1.8 | ERR2221227.contigs.RAST.CDS.1031 | -
HSDx: homoserine dehydrogenase (NADH) | L-homoserine + Nicotinamide adenine dinucleotide <=> L-Aspartate 4-semialdehyde + proton + Nicotinamide adenine dinucleotide - reduced | cytosol | 1.1.1.3 | ERR2221227.contigs.RAST.CDS.2877 or ERR2221227.contigs.RAST.CDS.1381 | -
HSDy: homoserine dehydrogenase (NADPH) | L-homoserine + Nicotinamide adenine dinucleotide phosphate <=> L-Aspartate 4-semialdehyde + proton + Nicotinamide adenine dinucleotide phosphate - reduced | cytosol | 1.1.1.3 | ERR2221227.contigs.RAST.CDS.1381 or ERR2221227.contigs.RAST.CDS.2877 | -
HSK: homoserine kinase | ATP + L-homoserine => ADP + proton + O-phosphonato-L-homoserine(2-) | cytosol | 2.7.1.39 | ERR2221227.contigs.RAST.CDS.2878 | -
THRS: Threonine Synthase | Water + O-phosphonato-L-homoserine(2-) => hydrogenphosphate + L-threonine | cytosol | 4.2.3.1 | ERR2221227.contigs.RAST.CDS.2879 | -
THRAi: Threonine aldolase | L-threonine => Acetaldehyde + Glycine | cytosol | - | ERR2221227.contigs.RAST.CDS.3210 | -
GCCa: glycine-cleavage complex | Glycine + proton + Lipoylprotein => S-Aminomethyldihydrolipoylprotein + Carbon dioxide | cytosol | 1.4.4.2 | ERR2221227.contigs.RAST.CDS.3532 | -
GCCb: glycine cleavage complex | S-Aminomethyldihydrolipoylprotein + 5,6,7,8-Tetrahydrofolate => Dihydrolipolprotein + 5,10-Methylenetetrahydrofolate + Ammonium | cytosol | 2.1.2.10 | ERR2221227.contigs.RAST.CDS.3531 and ERR2221227.contigs.RAST.CDS.3530 | -
GCCc: glycine-cleavage complex | Dihydrolipolprotein + Nicotinamide adenine dinucleotide => proton + Lipoylprotein + Nicotinamide adenine dinucleotide - reduced | cytosol | 1.8.1.4 | ERR2221227.contigs.RAST.CDS.3000 or (ERR2221227.contigs.RAST.CDS.3532 and ERR2221227.contigs.RAST.CDS.3531) or (ERR2221227.contigs.RAST.CDS.3531 and unknown genes | -
GHMT2r: Glycine Hydroxymethyltransferase, Reversible | L-serine + 5,6,7,8-Tetrahydrofolate <=> Glycine + Water + 5,10-Methylenetetrahydrofolate | cytosol | 2.1.2.1 | ERR2221227.contigs.RAST.CDS.583 | -
GLYAT: glycine C-acetyltransferase | Acetyl-CoA + Glycine <=> L-2-amino-3-oxobutanoic acid + Coenzyme A | cytosol | 2.3.1.29 | ERR2221227.contigs.RAST.CDS.4461 | -
THRD: L-threonine dehydrogenase | Nicotinamide adenine dinucleotide + L-threonine => L-2-amino-3-oxobutanoic acid + proton + Nicotinamide adenine dinucleotide - reduced | cytosol | 1.1.1.103 | ERR2221227.contigs.RAST.CDS.4462 | -
THRD_L: L-Threonine Deaminase | L-threonine => 2-Oxobutanoate + Ammonium | cytosol | 4.3.1.19 | ERR2221227.contigs.RAST.CDS.3390 or ERR2221227.contigs.RAST.CDS.3627 | -
PGCDr: 3-Phospho-D-glycerateNAD+ 2-oxidoreductase | 3-Phospho-D-glycerate + Nicotinamide adenine dinucleotide <=> 3-phosphonatooxypyruvate(3-) + proton + Nicotinamide adenine dinucleotide - reduced | cytosol | 1.1.1.95 | ERR2221227.contigs.RAST.CDS.3607 or ERR2221227.contigs.RAST.CDS.3522 | -
PSERT: Phosphoserine Transaminase | 3-phosphonatooxypyruvate(3-) + L-glutamate => 2-Oxoglutarate + O-Phospho-L-serine | cytosol | 2.6.1.52 | ERR2221227.contigs.RAST.CDS.2810 | -
PSP_L: Phosphoserine Phosphatase (L-Serine) | Water + O-Phospho-L-serine => hydrogenphosphate + L-serine | cytosol | 3.1.3.3 | ERR2221227.contigs.RAST.CDS.2859 | -
SERD_D: d_Serine deaminase | D-serine => Ammonium + Pyruvate | cytosol | 4.3.1.18 | ERR2221227.contigs.RAST.CDS.1753 or ERR2221227.contigs.RAST.CDS.92 | -